Protein modification > phosphorylation > TKL protein kinase superfamily > RLCK-VIII receptor-like protein kinase families > receptor-like protein kinase (RLCK-VIII)
Gossypium hirsutum, MapMan bin assignment (PLAZA 5.0)

Identifier: 18.4.1.38.1
Parent bin: Protein modification > phosphorylation > TKL protein kinase superfamily > RLCK-VIII receptor-like protein kinase families

Genes assigned to this bin (18):
- Gohir.A01G136900
- Gohir.A02G014500
- Gohir.A04G054600
- Gohir.A05G327100
- Gohir.A07G131200
- Gohir.A08G037500
- Gohir.A09G210200
- Gohir.A10G134500
- Gohir.A12G120800
- Gohir.D01G125100
- Gohir.D02G016100
- Gohir.D04G089100
- Gohir.D05G327200
- Gohir.D07G135500
- Gohir.D08G047800
- Gohir.D09G203600
- Gohir.D10G132000
- Gohir.D12G124600
